GMP biosynthesis via salvage pathway in Enterococcus hermanniensis

Class: Purine metabolism. Proteins placed by automatic annotation (unreviewed entries).

Sub-pathway: GMP from guanine
Step 1 of 1: hypoxanthine phosphoribosyltransferase (EC 2.4.2.8). Genes: RV04_GL002220 (A0A1L8TN26)
  IMP + diphosphate = hypoxanthine + 5-phospho-alpha-D-ribose 1-diphosphate [RHEA:17973]
  GMP + diphosphate = guanine + 5-phospho-alpha-D-ribose 1-diphosphate [RHEA:25424]
